MapMan bin: Multi-process regulation > phosphatidylinositol and inositol phosphate system > biosynthesis > inositol phosphate kinase activities > inositol pentakisphosphate kinase (IPK1)
Species: Eucalyptus grandis
Database: MapMan bin assignment (PLAZA 5.0)
Identifier: 27.5.1.5.1
Parent bin: Multi-process regulation > phosphatidylinositol and inositol phosphate system > biosynthesis > inositol phosphate kinase activities

Genes assigned to this bin (1):
- LOC104448999 (inositol-pentakisphosphate 2-kinase)
